Prunus brigantina (part 1 of 2)

Carbohydrate-active enzymes of this genome, by CAZy family (locus or protein name [GenBank protein]).
Taxonomy ID: 151428
Lineage: cellular organisms; Eukaryota; Viridiplantae; Streptophyta; Streptophytina; Embryophyta; Tracheophyta; Euphyllophyta; Spermatophyta; Magnoliopsida; Mesangiospermae; eudicotyledons; Gunneridae; Pentapetalae; rosids; fabids; Rosales; Rosaceae; Amygdaloideae; Amygdaleae; Prunus
Glycoside Hydrolases (GH) in 501 proteins; GlycosylTransferases (GT) in 576 proteins; Polysaccharide Lyases (PL) in 23 proteins; Carbohydrate Esterases (CE) in 81 proteins; Auxiliary Activitys (AA) in 90 proteins; Carbohydrate-Binding Modules (CBM) in 119 proteins

GH1
  PRUBRI_6G021400 [CAL8998531.1]
  PRUBRI_7G237300 (fragment) [CAL9026419.1]
  PRUBRI_4G235500 [CAL9017287.1]
  PRUBRI_6G020400 [CAL8998521.1]
  PRUBRI_4G248600 [CAL9017418.1]
  PRUBRI_1G522100 [CAL8994666.1]
  PRUBRI_7G200600 (fragment) [CAL9026052.1]
  PRUBRI_4G205500 (fragment) [CAL9016987.1]
  PRUBRI_6G235600 [CAL9000673.1]
  PRUBRI_8G311900 [CAL9022811.1]
  PRUBRI_6G184800 [CAL9000165.1]
  PRUBRI_6G020500 [CAL8998522.1]
  PRUBRI_6G020800 (fragment) [CAL8998525.1]
  PRUBRI_6G139100 (fragment) [CAL8999708.1]
  PRUBRI_6G020300 (fragment) [CAL8998520.1]
  PRUBRI_1G880700 [CAL8998252.1]
  PRUBRI_6G550400 [CAL9003821.1]
  PRUBRI_1G162700 [CAL8991072.1]
  PRUBRI_6G183700 (fragment) [CAL9000154.1]
  PRUBRI_6G231200 (fragment) [CAL9000629.1]
  PRUBRI_4G235900 (fragment) [CAL9017291.1]
  PRUBRI_7G204000 (fragment) [CAL9026086.1]
  PRUBRI_6G102300 (fragment) [CAL8999340.1]
  PRUBRI_7G205100 (fragment) [CAL9026097.1]
  PRUBRI_7G204600 [CAL9026092.1]
  PRUBRI_2G376100 (fragment) [CAL9007584.1]
  PRUBRI_2G376400 (fragment) [CAL9007587.1]
  PRUBRI_7G200500 [CAL9026051.1]
  PRUBRI_7G236700 (fragment) [CAL9026413.1]
  PRUBRI_1G021000 [CAL8989655.1]
  PRUBRI_6G233200 [CAL9000649.1]
  PRUBRI_7G203700 (fragment) [CAL9026083.1]
  PRUBRI_2G401300 (fragment) [CAL9007836.1]
  PRUBRI_2G009500 [CAL9003918.1]
  PRUBRI_5G335300 [CAL9031674.1]
  PRUBRI_6G231500 (fragment) [CAL9000632.1]
  PRUBRI_2G172000 (fragment) [CAL9005543.1]
  PRUBRI_4G235700 (fragment) [CAL9017289.1]
  PRUBRI_2G376000 [CAL9007583.1]
  PRUBRI_2G371300 (fragment) [CAL9007536.1]
  PRUBRI_4G236200 (fragment) [CAL9017294.1]
  PRUBRI_6G231400 (fragment) [CAL9000631.1]
  PRUBRI_6G233600 [CAL9000653.1]
  PRUBRI_1G874000 (fragment) [CAL8998185.1]
  PRUBRI_5G251800 [CAL9030839.1]
  PRUBRI_6G138000 (fragment) [CAL8999697.1]
  PRUBRI_1G800500 (fragment) [CAL8997450.1]
  PRUBRI_6G143700 [CAL8999754.1]
  PRUBRI_5G248500 [CAL9030806.1]
  PRUBRI_2G376600 (fragment) [CAL9007589.1]
  PRUBRI_6G183500 [CAL9000152.1]
  PRUBRI_1G705300 (fragment) [CAL8996498.1]
  PRUBRI_1G880900 [CAL8998254.1]
  PRUBRI_2G376200 [CAL9007585.1]
  PRUBRI_6G201700 [CAL9000334.1]
  PRUBRI_6G020900 [CAL8998526.1]
  PRUBRI_8G000300 (fragment) [CAL9019695.1]
GH1+GH1
  PRUBRI_4G025600 [CAL9015188.1]
  PRUBRI_6G020600 [CAL8998523.1]
GH1+GH1+GH1
  PRUBRI_6G020200 [CAL8998519.1]
GH2
  PRUBRI_6G508200 [CAL9003399.1]
  PRUBRI_2G063600 [CAL9004459.1]
  PRUBRI_2G064100 [CAL9004464.1]
  PRUBRI_6G508100 [CAL9003398.1]
GH3
  PRUBRI_4G087900 (fragment) [CAL9015811.1]
  PRUBRI_1G786500 [CAL8997310.1]
  PRUBRI_2G139300 [CAL9005216.1]
  PRUBRI_6G367200 [CAL9001989.1]
  PRUBRI_6G219400 [CAL9000511.1]
  PRUBRI_4G088000 (fragment) [CAL9015812.1]
  PRUBRI_1G848300 [CAL8997928.1]
  PRUBRI_6G220000 [CAL9000517.1]
  PRUBRI_6G217600 [CAL9000493.1]
  PRUBRI_6G071900 [CAL8999036.1]
  PRUBRI_6G220600 [CAL9000523.1]
  PRUBRI_7G017000 (fragment) [CAL9024216.1]
  PRUBRI_6G220100 [CAL9000518.1]
  PRUBRI_8G285700 [CAL9022549.1]
  PRUBRI_6G218600 [CAL9000503.1]
  PRUBRI_7G016900 [CAL9024215.1]
  PRUBRI_8G433700 [CAL9024029.1]
  PRUBRI_2G204000 [CAL9005863.1]
  PRUBRI_1G182100 [CAL8991266.1]
  PRUBRI_2G130500 [CAL9005128.1]
GH5
  PRUBRI_1G466800 [CAL8994113.1]
  PRUBRI_1G785500 [CAL8997300.1]
  PRUBRI_3G256800 [CAL9012393.1]
  PRUBRI_6G473400 [CAL9003051.1]
  PRUBRI_8G235700 [CAL9022049.1]
  PRUBRI_7G306800 [CAL9027114.1]
  PRUBRI_3G039200 [CAL9009564.1]
  PRUBRI_1G624400 [CAL8995689.1]
GH9
  PRUBRI_1G613000 [CAL8995575.1]
  PRUBRI_1G656700 [CAL8996012.1]
  PRUBRI_5G224400 [CAL9030565.1]
  PRUBRI_4G283700 [CAL9017769.1]
  PRUBRI_5G189000 [CAL9030211.1]
  PRUBRI_3G107000 [CAL9010457.1]
  PRUBRI_3G386500 [CAL9013690.1]
  PRUBRI_1G886100 [CAL8998306.1]
  PRUBRI_2G468900 [CAL9008512.1]
  PRUBRI_7G316000 [CAL9027206.1]
  PRUBRI_1G592600 (fragment) [CAL8995371.1]
  PRUBRI_5G329400 [CAL9031615.1]
  PRUBRI_8G427700 [CAL9023969.1]
  PRUBRI_2G468800 [CAL9008511.1]
  PRUBRI_8G211200 [CAL9021804.1]
  PRUBRI_2G247200 [CAL9006295.1]
  PRUBRI_2G264400 [CAL9006467.1]
  PRUBRI_8G432200 [CAL9024014.1]
  PRUBRI_1G573600 [CAL8995181.1]
  PRUBRI_8G007200 [CAL9019764.1]
GH9+CBM49
  PRUBRI_5G205300 [CAL9030374.1]
  PRUBRI_1G592400 [CAL8995369.1]
GH10
  PRUBRI_8G309700 [CAL9022789.1]
GH13
  PRUBRI_1G502500 (fragment) [CAL8994470.1]
  PRUBRI_3G445300 [CAL9014278.1]
  PRUBRI_8G262000 (fragment) [CAL9022312.1]
  PRUBRI_8G262400 [CAL9022316.1]
  PRUBRI_1G603000 [CAL8995475.1]
  PRUBRI_8G262100 (fragment) [CAL9022313.1]
  PRUBRI_8G316000 (fragment) [CAL9022852.1]
  PRUBRI_1G692600 (fragment) [CAL8996371.1]
  PRUBRI_4G279300 [CAL9017725.1]
  PRUBRI_8G262200 [CAL9022314.1]
GH14
  PRUBRI_2G334600 [CAL9007169.1]
  PRUBRI_3G400000 [CAL9013825.1]
  PRUBRI_4G324600 [CAL9018178.1]
  PRUBRI_5G080300 [CAL9029124.1]
  PRUBRI_5G020700 [CAL9028528.1]
  PRUBRI_1G074400 [CAL8990189.1]
  PRUBRI_2G334500 [CAL9007168.1]
  PRUBRI_5G215100 [CAL9030472.1]
  PRUBRI_1G208500 [CAL8991530.1]
GH16
  PRUBRI_1G125000 [CAL8990695.1]
  PRUBRI_8G354000 (fragment) [CAL9023232.1]
  PRUBRI_7G264200 [CAL9026688.1]
  PRUBRI_4G084000 [CAL9015772.1]
  PRUBRI_3G402900 [CAL9013854.1]
  PRUBRI_6G134100 [CAL8999658.1]
  PRUBRI_3G335900 [CAL9013184.1]
  PRUBRI_1G401800 [CAL8993463.1]
  PRUBRI_2G317600 [CAL9006999.1]
  PRUBRI_3G334400 [CAL9013169.1]
  PRUBRI_1G581100 [CAL8995256.1]
  PRUBRI_1G262700 [CAL8992072.1]
  PRUBRI_1G094500 [CAL8990390.1]
  PRUBRI_4G026800 [CAL9015200.1]
  PRUBRI_3G335400 [CAL9013179.1]
  PRUBRI_1G124800 [CAL8990693.1]
  PRUBRI_1G125100 [CAL8990696.1]
  PRUBRI_3G335300 [CAL9013178.1]
  PRUBRI_1G483100 [CAL8994276.1]
  PRUBRI_1G125200 [CAL8990697.1]
  PRUBRI_6G372400 [CAL9002041.1]
  PRUBRI_1G124700 [CAL8990692.1]
  PRUBRI_3G335700 [CAL9013182.1]
  PRUBRI_5G047900 [CAL9028800.1]
  PRUBRI_3G335800 [CAL9013183.1]
  PRUBRI_8G297600 [CAL9022668.1]
  PRUBRI_3G335600 [CAL9013181.1]
GH17
  PRUBRI_7G145800 (fragment) [CAL9025504.1]
  PRUBRI_3G114200 [CAL9010588.1]
  PRUBRI_4G093500 [CAL9015867.1]
  PRUBRI_7G148300 [CAL9025529.1]
  PRUBRI_7G149000 (fragment) [CAL9025536.1]
  PRUBRI_7G149100 [CAL9025537.1]
  PRUBRI_2G458100 (fragment) [CAL9008404.1]
  PRUBRI_4G348000 (fragment) [CAL9018412.1]
  PRUBRI_7G148100 [CAL9025527.1]
  PRUBRI_7G150200 [CAL9025548.1]
  PRUBRI_1G479100 [CAL8994236.1]
  PRUBRI_7G399200 [CAL9028038.1]
  PRUBRI_4G348200 [CAL9018414.1]
  PRUBRI_6G172300 [CAL9000040.1]
  PRUBRI_2G433000 [CAL9008153.1]
  PRUBRI_3G021400 [CAL9009386.1]
  PRUBRI_2G079600 [CAL9004619.1]
  PRUBRI_7G146800 [CAL9025514.1]
  PRUBRI_7G289500 (fragment) [CAL9026941.1]
  PRUBRI_7G148200 [CAL9025528.1]
  PRUBRI_7G149200 (fragment) [CAL9025538.1]
  PRUBRI_4G347100 [CAL9018403.1]
  PRUBRI_2G450400 [CAL9008327.1]
  PRUBRI_4G349300 [CAL9018425.1]
  PRUBRI_7G151000 [CAL9025556.1]
  PRUBRI_5G226700 [CAL9030588.1]
  PRUBRI_1G174800 [CAL8991193.1]
GH17+CBM43
  PRUBRI_7G007900 [CAL9024125.1]
  PRUBRI_2G507100 [CAL9008894.1]
  PRUBRI_1G259500 [CAL8992040.1]
  PRUBRI_6G287700 [CAL9001194.1]
  PRUBRI_6G059700 [CAL8998914.1]
  PRUBRI_6G287800 [CAL9001195.1]
  PRUBRI_6G007900 [CAL8998396.1]
  PRUBRI_5G015200 [CAL9028473.1]
  PRUBRI_4G001800 [CAL9014950.1]
  PRUBRI_5G002900 [CAL9028350.1]
  PRUBRI_1G001900 [CAL8989464.1]
  PRUBRI_8G228400 [CAL9021976.1]
  PRUBRI_4G020700 [CAL9015139.1]
  PRUBRI_1G725700 [CAL8996702.1]
  PRUBRI_1G574000 [CAL8995185.1]
  PRUBRI_8G346900 [CAL9023161.1]
  PRUBRI_2G423500 [CAL9008058.1]
  PRUBRI_6G089200 [CAL8999209.1]
  PRUBRI_7G339800 [CAL9027444.1]
  PRUBRI_1G628700 [CAL8995732.1]
  PRUBRI_4G284100 [CAL9017773.1]
  PRUBRI_7G371300 [CAL9027759.1]
  PRUBRI_3G385800 [CAL9013683.1]
  PRUBRI_7G381000 [CAL9027856.1]
GH17+GH17
  PRUBRI_7G352900 (fragment) [CAL9027575.1]
GH18
  PRUBRI_2G497800 [CAL9008801.1]
  PRUBRI_2G354200 [CAL9007365.1]
  PRUBRI_7G414400 [CAL9028190.1]
  PRUBRI_2G357200 [CAL9007395.1]
  PRUBRI_6G150000 [CAL8999817.1]
  PRUBRI_2G498400 [CAL9008807.1]
  PRUBRI_2G497000 [CAL9008793.1]
  PRUBRI_2G352900 (fragment) [CAL9007352.1]
  PRUBRI_2G076300 [CAL9004586.1]
  PRUBRI_2G356700 (fragment) [CAL9007390.1]
  PRUBRI_7G413600 [CAL9028182.1]
  PRUBRI_2G497500 [CAL9008798.1]
  PRUBRI_4G203600 [CAL9016968.1]
  PRUBRI_2G356900 [CAL9007392.1]
  PRUBRI_7G414300 (fragment) [CAL9028189.1]
  PRUBRI_2G357100 (fragment) [CAL9007394.1]
  PRUBRI_7G414200 (fragment) [CAL9028188.1]
  PRUBRI_7G414000 (fragment) [CAL9028186.1]
  PRUBRI_7G413700 [CAL9028183.1]
  PRUBRI_6G102600 [CAL8999343.1]
  PRUBRI_1G642600 [CAL8995871.1]
  PRUBRI_6G104000 [CAL8999357.1]
  PRUBRI_7G413800 [CAL9028184.1]
GH19
  PRUBRI_1G287800 [CAL8992323.1]
  PRUBRI_3G003000 [CAL9009202.1]
  PRUBRI_1G181900 [CAL8991264.1]
  PRUBRI_1G354500 (fragment) [CAL8992990.1]
  PRUBRI_1G351400 [CAL8992959.1]
  PRUBRI_1G349700 [CAL8992942.1]
  PRUBRI_1G361500 [CAL8993060.1]
  PRUBRI_3G003200 (fragment) [CAL9009204.1]
GH20
  PRUBRI_2G413700 [CAL9007960.1]
  PRUBRI_2G414200 [CAL9007965.1]
  PRUBRI_2G015600 [CAL9003979.1]
GH27
  PRUBRI_1G472800 [CAL8994173.1]
  PRUBRI_2G449900 [CAL9008322.1]
  PRUBRI_1G597700 [CAL8995422.1]
  PRUBRI_4G045500 [CAL9015387.1]
GH28
  PRUBRI_4G378600 [CAL9018718.1]
  PRUBRI_7G014900 [CAL9024195.1]
  PRUBRI_4G380700 [CAL9018739.1]
  PRUBRI_2G003200 (fragment) [CAL9003855.1]
  PRUBRI_2G003400 [CAL9003857.1]
  PRUBRI_4G184600 [CAL9016778.1]
  PRUBRI_2G004000 (fragment) [CAL9003863.1]
  PRUBRI_7G110700 (fragment) [CAL9025154.1]
  PRUBRI_2G003000 [CAL9003853.1]
  PRUBRI_4G380000 [CAL9018732.1]
  PRUBRI_6G486200 (fragment) [CAL9003179.1]
  PRUBRI_3G056000 (fragment) [CAL9009743.1]
  PRUBRI_6G486300 [CAL9003180.1]
  PRUBRI_4G378000 (fragment) [CAL9018712.1]
  PRUBRI_4G380100 [CAL9018733.1]
  PRUBRI_7G424900 [CAL9028295.1]
  PRUBRI_2G492000 [CAL9008743.1]
  PRUBRI_2G002800 (fragment) [CAL9003851.1]
  PRUBRI_2G004800 [CAL9003871.1]
  PRUBRI_4G156700 [CAL9016499.1]
  PRUBRI_6G228100 [CAL9000598.1]
  PRUBRI_3G378000 [CAL9013605.1]
  PRUBRI_7G181500 [CAL9025861.1]
  PRUBRI_8G333700 [CAL9023029.1]
  PRUBRI_3G378100 [CAL9013611.1]
  PRUBRI_2G001600 (fragment) [CAL9003839.1]
  PRUBRI_3G366200 [CAL9013487.1]
  PRUBRI_3G377800 [CAL9013603.1]
  PRUBRI_1G188400 [CAL8991329.1]
  PRUBRI_7G425000 [CAL9028296.1]
  PRUBRI_6G356500 [CAL9001882.1]
  PRUBRI_2G002400 (fragment) [CAL9003847.1]
  PRUBRI_3G377200 [CAL9013597.1]
  PRUBRI_5G204900 [CAL9030370.1]
  PRUBRI_1G478000 [CAL8994225.1]
  PRUBRI_7G425100 [CAL9028297.1]
  PRUBRI_1G062600 (fragment) [CAL8990071.1]
  PRUBRI_2G005000 [CAL9003873.1]
  PRUBRI_4G298900 [CAL9017921.1]
  PRUBRI_1G478100 [CAL8994226.1]
  PRUBRI_5G222800 [CAL9030549.1]
  PRUBRI_4G279200 [CAL9017724.1]
  PRUBRI_2G003300 (fragment) [CAL9003856.1]
  PRUBRI_7G396200 [CAL9028008.1]
  PRUBRI_1G062400 [CAL8990069.1]
  PRUBRI_7G110300 (fragment) [CAL9025149.1]
  PRUBRI_2G003800 [CAL9003861.1]
  PRUBRI_3G003700 [CAL9009209.1]
  PRUBRI_4G374800 [CAL9018680.1]
  PRUBRI_2G025700 [CAL9004080.1]
  PRUBRI_1G190000 [CAL8991345.1]
  PRUBRI_3G378900 [CAL9013614.1]
  PRUBRI_2G350500 [CAL9007328.1]
  PRUBRI_2G003100 (fragment) [CAL9003854.1]
  PRUBRI_2G004900 [CAL9003872.1]
  PRUBRI_2G025300 [CAL9004076.1]
  PRUBRI_3G479800 [CAL9014623.1]
  PRUBRI_1G062900 (fragment) [CAL8990074.1]
  PRUBRI_4G374500 [CAL9018677.1]
  PRUBRI_1G258700 [CAL8992032.1]
  PRUBRI_7G347000 [CAL9027516.1]
  PRUBRI_3G377000 [CAL9013595.1]
  PRUBRI_2G002700 (fragment) [CAL9003850.1]
  PRUBRI_8G429000 [CAL9023982.1]
  PRUBRI_3G106000 [CAL9010437.1]
  PRUBRI_2G003900 (fragment) [CAL9003862.1]
  PRUBRI_3G007800 [CAL9009250.1]
  PRUBRI_4G377400 (fragment) [CAL9018706.1]
  PRUBRI_3G377500 [CAL9013600.1]
  PRUBRI_7G173700 [CAL9025783.1]
  PRUBRI_1G475500 [CAL8994200.1]
  PRUBRI_8G427900 [CAL9023971.1]
  PRUBRI_4G204600 [CAL9016978.1]
  PRUBRI_7G120600 [CAL9025252.1]
  PRUBRI_7G111500 [CAL9025161.1]
  PRUBRI_2G492100 [CAL9008744.1]
  PRUBRI_2G004200 [CAL9003865.1]
  PRUBRI_2G238900 [CAL9006212.1]
  PRUBRI_8G377400 [CAL9023466.1]
  PRUBRI_5G186100 [CAL9030182.1]
  PRUBRI_2G001500 [CAL9003838.1]
  PRUBRI_4G375700 [CAL9018689.1]
  PRUBRI_1G160300 [CAL8991048.1]
  PRUBRI_2G107800 [CAL9004901.1]
  PRUBRI_4G426300 [CAL9019195.1]
  PRUBRI_7G104600 (fragment) [CAL9025092.1]
GH28+GH28
  PRUBRI_1G750600 [CAL8996951.1]
  PRUBRI_3G378800 [CAL9013613.1]
GH29
  PRUBRI_6G131400 [CAL8999631.1]
  PRUBRI_2G475600 [CAL9008579.1]
  PRUBRI_2G475900 [CAL9008582.1]
GH31
  PRUBRI_4G120100 [CAL9016133.1]
  PRUBRI_1G550700 [CAL8994952.1]
  PRUBRI_7G106000 [CAL9025106.1]
  PRUBRI_4G120200 (fragment) [CAL9016134.1]
  PRUBRI_4G119900 [CAL9016131.1]
  PRUBRI_4G445800 [CAL9019390.1]
  PRUBRI_5G030100 [CAL9028622.1]
GH32
  PRUBRI_2G467900 [CAL9008502.1]
  PRUBRI_2G467600 [CAL9008499.1]
  PRUBRI_3G012600 [CAL9009298.1]
  PRUBRI_7G234600 [CAL9026392.1]
  PRUBRI_3G061100 [CAL9009795.1]
  PRUBRI_7G234400 [CAL9026390.1]
GH32+AAnc
  PRUBRI_5G119800 [CAL9029519.1]
GH32+GH32
  PRUBRI_7G234700 [CAL9026393.1]
GH33
  PRUBRI_1G138000 [CAL8990825.1]
GH35
  PRUBRI_4G448500 [CAL9019417.1]
  PRUBRI_1G014000 [CAL8989585.1]
  PRUBRI_1G236600 [CAL8991811.1]
  PRUBRI_7G346500 [CAL9027511.1]
  PRUBRI_3G061700 [CAL9009801.1]
  PRUBRI_8G219100 [CAL9021883.1]
  PRUBRI_4G446900 [CAL9019401.1]
  PRUBRI_1G619500 [CAL8995640.1]
  PRUBRI_4G043300 [CAL9015365.1]
  PRUBRI_1G014100 [CAL8989586.1]
  PRUBRI_8G311100 [CAL9022803.1]
  PRUBRI_7G312200 [CAL9027168.1]
  PRUBRI_1G765500 [CAL8997100.1]
  PRUBRI_6G118200 [CAL8999499.1]
  PRUBRI_7G362500 [CAL9027671.1]
  PRUBRI_6G336200 (fragment) [CAL9001679.1]
  PRUBRI_3G491300 [CAL9014738.1]
  PRUBRI_3G063100 [CAL9009815.1]
GH36
  PRUBRI_6G039600 [CAL8998713.1]
  PRUBRI_4G001200 [CAL9014944.1]
  PRUBRI_7G402400 [CAL9028070.1]
  PRUBRI_5G269500 (fragment) [CAL9031016.1]
  PRUBRI_7G379800 [CAL9027844.1]
  PRUBRI_5G259100 (fragment) [CAL9030912.1]
  PRUBRI_3G011300 [CAL9009285.1]
  PRUBRI_3G483000 [CAL9014655.1]
GH36+GH28
  PRUBRI_7G173600 [CAL9025782.1]
GH37
  PRUBRI_5G217400 [CAL9030495.1]
GH38
  PRUBRI_3G507400 [CAL9014899.1]
  PRUBRI_6G190800 (fragment) [CAL9000225.1]
  PRUBRI_6G462500 (fragment) [CAL9002942.1]
  PRUBRI_3G470000 [CAL9014525.1]
  PRUBRI_7G319200 [CAL9027238.1]
  PRUBRI_5G237000 [CAL9030691.1]
  PRUBRI_3G507500 [CAL9014900.1]
  PRUBRI_7G075300 (fragment) [CAL9024799.1]
GH43
  PRUBRI_6G381300 [CAL9002130.1]
GH47
  PRUBRI_5G280100 [CAL9031122.1]
  PRUBRI_4G092300 [CAL9015855.1]
  PRUBRI_3G024800 [CAL9009420.1]
  PRUBRI_1G035800 [CAL8989803.1]
  PRUBRI_1G102500 [CAL8990470.1]
GH51
  PRUBRI_7G055000 [CAL9024596.1]
  PRUBRI_7G053100 [CAL9024577.1]
  PRUBRI_7G055500 [CAL9024601.1]
GH63
  PRUBRI_1G428900 [CAL8993734.1]
GH77
  PRUBRI_6G293800 [CAL9001255.1]
GH79
  PRUBRI_7G406300 [CAL9028109.1]
  PRUBRI_1G755200 [CAL8996997.1]
  PRUBRI_5G305200 [CAL9031373.1]
  PRUBRI_1G520200 [CAL8994647.1]
GH81
  PRUBRI_8G343600 [CAL9023128.1]
  PRUBRI_8G343800 [CAL9023130.1]
  PRUBRI_8G347100 [CAL9023163.1]
  PRUBRI_8G422700 [CAL9023919.1]
  PRUBRI_3G427900 [CAL9014104.1]
  PRUBRI_8G347500 (fragment) [CAL9023167.1]
  PRUBRI_3G454300 [CAL9014368.1]
  PRUBRI_8G347400 (fragment) [CAL9023166.1]
  PRUBRI_3G428000 [CAL9014105.1]
GH85
  PRUBRI_2G444000 [CAL9008263.1]
GH89
  PRUBRI_2G035400 [CAL9004177.1]
  PRUBRI_5G281400 [CAL9031135.1]
GH95
  PRUBRI_8G278400 [CAL9022476.1]
GH100
  PRUBRI_2G266000 (fragment) [CAL9006483.1]
  PRUBRI_6G393200 (fragment) [CAL9002249.1]
  PRUBRI_6G494200 (fragment) [CAL9003259.1]
  PRUBRI_6G043300 (fragment) [CAL8998750.1]
  PRUBRI_1G610700 [CAL8995552.1]
  PRUBRI_6G489100 [CAL9003208.1]
  PRUBRI_1G843800 [CAL8997883.1]
  PRUBRI_8G322600 (fragment) [CAL9022918.1]
  PRUBRI_2G181000 [CAL9005633.1]
  PRUBRI_6G494800 (fragment) [CAL9003265.1]
  PRUBRI_2G172700 [CAL9005550.1]
  PRUBRI_1G162500 [CAL8991070.1]
  PRUBRI_2G108200 (fragment) [CAL9004905.1]
  PRUBRI_8G305800 [CAL9022750.1]
  PRUBRI_6G156700 [CAL8999884.1]
  PRUBRI_2G367800 [CAL9007501.1]
GH116
  PRUBRI_1G007100 [CAL8989516.1]
  PRUBRI_1G879200 [CAL8998237.1]
GH123
  PRUBRI_1G630000 [CAL8995745.1]
GH146
  PRUBRI_6G025700 [CAL8998574.1]
  PRUBRI_6G025600 (fragment) [CAL8998573.1]
GH152
  PRUBRI_1G775900 [CAL8997204.1]
  PRUBRI_6G092500 [CAL8999242.1]
  PRUBRI_1G632400 [CAL8995769.1]
  PRUBRI_8G309500 [CAL9022787.1]
  PRUBRI_8G309600 [CAL9022788.1]
  PRUBRI_7G147500 [CAL9025521.1]
  PRUBRI_1G609300 [CAL8995538.1]
  PRUBRI_7G318300 [CAL9027229.1]
  PRUBRI_1G776000 [CAL8997205.1]
  PRUBRI_2G425900 [CAL9008082.1]
  PRUBRI_1G063100 [CAL8990076.1]
  PRUBRI_7G259700 [CAL9026643.1]
  PRUBRI_6G092700 [CAL8999244.1]
  PRUBRI_6G427000 [CAL9002587.1]
  PRUBRI_2G515700 [CAL9008980.1]
  PRUBRI_1G609200 [CAL8995537.1]
  PRUBRI_5G169600 [CAL9030017.1]
  PRUBRI_7G144200 [CAL9025488.1]
  PRUBRI_3G285100 (fragment) [CAL9012676.1]
  PRUBRI_3G295200 [CAL9012777.1]
  PRUBRI_7G140600 [CAL9025452.1]
  PRUBRI_7G145600 [CAL9025502.1]
  PRUBRI_5G337600 [CAL9031697.1]
  PRUBRI_3G284900 [CAL9012674.1]
  PRUBRI_5G169500 [CAL9030016.1]
  PRUBRI_1G859200 [CAL8998037.1]
  PRUBRI_3G468000 [CAL9014505.1]
  PRUBRI_7G318400 [CAL9027230.1]
GH152+GH152
  PRUBRI_7G147300 [CAL9025519.1]
  PRUBRI_7G146600 (fragment) [CAL9025512.1]
GH188
  PRUBRI_5G101200 [CAL9029333.1]
GHnc
  PRUBRI_2G361200 [CAL9007435.1]
  PRUBRI_1G515500 [CAL8994600.1]
  PRUBRI_4G158600 [CAL9016518.1]
GHnc+CBM43
  PRUBRI_6G383900 (fragment) [CAL9002156.1]
GT1
  PRUBRI_2G350100 (fragment) [CAL9007324.1]
  PRUBRI_6G077900 [CAL8999096.1]
  PRUBRI_6G369800 (fragment) [CAL9002015.1]
  PRUBRI_6G370900 (fragment) [CAL9002026.1]
  PRUBRI_3G360100 [CAL9013426.1]
  PRUBRI_1G795400 [CAL8997399.1]
  PRUBRI_8G270100 [CAL9022393.1]
  PRUBRI_6G078400 [CAL8999101.1]
  PRUBRI_3G351300 [CAL9013338.1]
  PRUBRI_8G338600 [CAL9023078.1]
  PRUBRI_3G451700 (fragment) [CAL9014342.1]
  PRUBRI_3G359700 (fragment) [CAL9013422.1]
  PRUBRI_6G511400 [CAL9003431.1]
  PRUBRI_8G294700 [CAL9022639.1]
  PRUBRI_5G201900 [CAL9030340.1]
  PRUBRI_2G182800 [CAL9005651.1]
  PRUBRI_1G794800 [CAL8997393.1]
  PRUBRI_1G074200 [CAL8990187.1]
  PRUBRI_1G811200 [CAL8997557.1]
  PRUBRI_3G476000 (fragment) [CAL9014585.1]
  PRUBRI_3G356300 [CAL9013388.1]
  PRUBRI_2G382000 (fragment) [CAL9007643.1]
  PRUBRI_7G259200 [CAL9026638.1]
  PRUBRI_3G358500 [CAL9013410.1]
  PRUBRI_3G349800 [CAL9013323.1]
  PRUBRI_1G261700 [CAL8992062.1]
  PRUBRI_3G451600 [CAL9014341.1]
  PRUBRI_4G216500 (fragment) [CAL9017097.1]
  PRUBRI_3G359000 [CAL9013415.1]
  PRUBRI_8G270500 (fragment) [CAL9022397.1]
  PRUBRI_6G059000 [CAL8998907.1]
  PRUBRI_2G350200 (fragment) [CAL9007325.1]
  PRUBRI_6G058800 [CAL8998905.1]
  PRUBRI_7G423700 [CAL9028283.1]
  PRUBRI_3G496800 (fragment) [CAL9014793.1]
  PRUBRI_1G839600 [CAL8997841.1]
  PRUBRI_6G358100 [CAL9001898.1]
  PRUBRI_3G359800 [CAL9013423.1]
  PRUBRI_3G311600 [CAL9012941.1]
  PRUBRI_7G259000 [CAL9026636.1]
  PRUBRI_3G360600 [CAL9013431.1]
  PRUBRI_3G363000 [CAL9013455.1]
  PRUBRI_4G063900 [CAL9015571.1]
  PRUBRI_6G397700 [CAL9002294.1]
  PRUBRI_6G078200 [CAL8999099.1]
  PRUBRI_2G229500 [CAL9006118.1]
  PRUBRI_1G128000 [CAL8990725.1]
  PRUBRI_3G446300 [CAL9014288.1]
  PRUBRI_8G294900 [CAL9022641.1]
  PRUBRI_8G154500 [CAL9021237.1]
  PRUBRI_1G630900 [CAL8995754.1]
  PRUBRI_1G290700 (fragment) [CAL8992352.1]
  PRUBRI_6G370000 (fragment) [CAL9002017.1]
  PRUBRI_2G518500 [CAL9009008.1]
  PRUBRI_6G059200 [CAL8998909.1]
  PRUBRI_8G271100 [CAL9022403.1]
  PRUBRI_2G368500 (fragment) [CAL9007508.1]
  PRUBRI_8G271300 (fragment) [CAL9022405.1]
  PRUBRI_1G826900 (fragment) [CAL8997714.1]
  PRUBRI_8G294800 [CAL9022640.1]
  PRUBRI_6G437100 [CAL9002688.1]
  PRUBRI_6G358400 [CAL9001901.1]
  PRUBRI_4G216400 (fragment) [CAL9017096.1]
  PRUBRI_3G451500 [CAL9014340.1]
  PRUBRI_4G216200 [CAL9017094.1]
  PRUBRI_6G337700 (fragment) [CAL9001694.1]
  PRUBRI_3G358200 [CAL9013407.1]
  PRUBRI_1G074000 [CAL8990185.1]
  PRUBRI_3G360700 (fragment) [CAL9013432.1]
  PRUBRI_8G270200 [CAL9022394.1]
  PRUBRI_6G058700 [CAL8998904.1]
  PRUBRI_3G362000 (fragment) [CAL9013445.1]
  PRUBRI_6G369900 (fragment) [CAL9002016.1]
  PRUBRI_2G182900 [CAL9005652.1]
  PRUBRI_2G494500 [CAL9008768.1]
  PRUBRI_6G058400 (fragment) [CAL8998901.1]
  PRUBRI_8G270400 [CAL9022396.1]
  PRUBRI_1G827300 [CAL8997718.1]
  PRUBRI_6G397500 [CAL9002292.1]
  PRUBRI_2G431100 [CAL9008134.1]
  PRUBRI_7G258700 [CAL9026633.1]
  PRUBRI_3G327100 [CAL9013096.1]
  PRUBRI_1G127400 [CAL8990719.1]
  PRUBRI_7G423600 [CAL9028282.1]
  PRUBRI_4G137100 [CAL9016303.1]
  PRUBRI_8G269600 [CAL9022388.1]
  PRUBRI_1G490100 [CAL8994346.1]
  PRUBRI_3G349500 [CAL9013320.1]
  PRUBRI_3G362400 (fragment) [CAL9013449.1]
  PRUBRI_7G259100 [CAL9026637.1]
  PRUBRI_1G795500 [CAL8997400.1]
  PRUBRI_3G350700 [CAL9013332.1]
  PRUBRI_6G078500 [CAL8999102.1]
  PRUBRI_8G270800 (fragment) [CAL9022400.1]
  PRUBRI_2G431200 [CAL9008135.1]
  PRUBRI_3G360000 [CAL9013425.1]
  PRUBRI_1G837000 [CAL8997815.1]
  PRUBRI_7G258800 [CAL9026634.1]
  PRUBRI_3G361300 [CAL9013438.1]
  PRUBRI_3G446000 [CAL9014285.1]
  PRUBRI_3G360500 [CAL9013430.1]
  PRUBRI_6G078100 [CAL8999098.1]
  PRUBRI_3G355400 [CAL9013379.1]
  PRUBRI_8G270900 [CAL9022401.1]
  PRUBRI_1G291100 [CAL8992356.1]
  PRUBRI_6G357800 (fragment) [CAL9001895.1]
  PRUBRI_4G216100 [CAL9017093.1]
  PRUBRI_2G360600 [CAL9007429.1]
  PRUBRI_8G154600 [CAL9021238.1]
  PRUBRI_1G795700 [CAL8997402.1]
  PRUBRI_2G350300 [CAL9007326.1]
  PRUBRI_2G183000 [CAL9005653.1]
  PRUBRI_6G077800 (fragment) [CAL8999095.1]
  PRUBRI_3G359600 [CAL9013421.1]
  PRUBRI_6G069600 [CAL8999013.1]
  PRUBRI_3G446400 [CAL9014289.1]
  PRUBRI_2G360700 [CAL9007430.1]
  PRUBRI_8G295100 (fragment) [CAL9022643.1]
  PRUBRI_3G362300 (fragment) [CAL9013448.1]
  PRUBRI_7G259400 (fragment) [CAL9026640.1]
  PRUBRI_1G073900 [CAL8990184.1]
  PRUBRI_1G778000 [CAL8997225.1]
  PRUBRI_6G185600 [CAL9000173.1]
  PRUBRI_6G337300 (fragment) [CAL9001690.1]
  PRUBRI_8G277300 [CAL9022465.1]
  PRUBRI_3G350300 [CAL9013328.1]
  PRUBRI_1G777700 [CAL8997222.1]
  PRUBRI_2G184400 (fragment) [CAL9005667.1]
  PRUBRI_1G287700 [CAL8992322.1]
  PRUBRI_5G317200 [CAL9031493.1]
  PRUBRI_3G362100 [CAL9013446.1]
  PRUBRI_1G532100 [CAL8994766.1]
  PRUBRI_4G086600 (fragment) [CAL9015798.1]
  PRUBRI_8G055400 (fragment) [CAL9020246.1]
  PRUBRI_1G852900 [CAL8997974.1]
  PRUBRI_8G270000 [CAL9022392.1]
  PRUBRI_7G258900 [CAL9026635.1]
  PRUBRI_8G269700 (fragment) [CAL9022389.1]
  PRUBRI_3G445600 (fragment) [CAL9014281.1]
  PRUBRI_6G338000 (fragment) [CAL9001697.1]
  PRUBRI_8G339000 [CAL9023082.1]
  PRUBRI_8G270600 (fragment) [CAL9022398.1]
  PRUBRI_3G357100 [CAL9013396.1]
  PRUBRI_6G542400 [CAL9003741.1]
  PRUBRI_6G017700 [CAL8998494.1]
  PRUBRI_8G271200 (fragment) [CAL9022404.1]
  PRUBRI_1G795600 (fragment) [CAL8997401.1]
  PRUBRI_3G355600 [CAL9013381.1]
  PRUBRI_3G357900 [CAL9013404.1]
  PRUBRI_2G183800 [CAL9005661.1]
GT1
  PRUBRI_7G296900 [CAL9027015.1]
  PRUBRI_1G795200 (fragment) [CAL8997397.1]
  PRUBRI_2G183200 (fragment) [CAL9005655.1]
  PRUBRI_4G197600 [CAL9016908.1]
  PRUBRI_8G270700 [CAL9022399.1]
  PRUBRI_3G351200 [CAL9013337.1]
  PRUBRI_8G269300 [CAL9022385.1]
  PRUBRI_3G358100 [CAL9013406.1]
  PRUBRI_8G338900 [CAL9023081.1]
  PRUBRI_6G397300 (fragment) [CAL9002290.1]
  PRUBRI_2G350400 [CAL9007327.1]
  PRUBRI_6G059100 [CAL8998908.1]
  PRUBRI_3G360300 [CAL9013428.1]
  PRUBRI_8G338700 [CAL9023079.1]
  PRUBRI_3G361600 (fragment) [CAL9013441.1]
  PRUBRI_6G069400 [CAL8999011.1]
  PRUBRI_8G216700 (fragment) [CAL9021859.1]
  PRUBRI_1G497700 [CAL8994422.1]
  PRUBRI_8G048500 [CAL9020177.1]
  PRUBRI_8G277200 [CAL9022464.1]
  PRUBRI_3G354400 [CAL9013369.1]
  PRUBRI_6G391700 [CAL9002234.1]
  PRUBRI_1G795000 [CAL8997395.1]
  PRUBRI_8G361500 [CAL9023307.1]
  PRUBRI_3G361900 (fragment) [CAL9013444.1]
  PRUBRI_1G115900 (fragment) [CAL8990604.1]
  PRUBRI_3G362900 (fragment) [CAL9013454.1]
  PRUBRI_1G719500 [CAL8996640.1]
  PRUBRI_5G202100 [CAL9030342.1]
  PRUBRI_6G337600 (fragment) [CAL9001693.1]
  PRUBRI_5G279700 [CAL9031118.1]
  PRUBRI_7G358200 [CAL9027628.1]
  PRUBRI_3G360900 (fragment) [CAL9013434.1]
  PRUBRI_6G337500 [CAL9001692.1]
  PRUBRI_4G216700 (fragment) [CAL9017099.1]
  PRUBRI_3G362600 [CAL9013451.1]
  PRUBRI_6G129500 [CAL8999612.1]
  PRUBRI_1G719700 [CAL8996642.1]
  PRUBRI_3G355300 [CAL9013378.1]
  PRUBRI_8G271000 [CAL9022402.1]
  PRUBRI_7G297000 [CAL9027016.1]
  PRUBRI_1G261400 [CAL8992059.1]
  PRUBRI_3G351600 [CAL9013341.1]
  PRUBRI_3G350800 [CAL9013333.1]
  PRUBRI_5G310000 [CAL9031421.1]
  PRUBRI_2G496100 (fragment) [CAL9008784.1]
  PRUBRI_7G259500 [CAL9026641.1]
  PRUBRI_1G073800 [CAL8990183.1]
  PRUBRI_1G286900 [CAL8992314.1]
  PRUBRI_1G795100 [CAL8997396.1]
  PRUBRI_3G476100 [CAL9014586.1]
  PRUBRI_6G397100 [CAL9002288.1]
  PRUBRI_8G295000 (fragment) [CAL9022642.1]
  PRUBRI_1G127300 [CAL8990718.1]
  PRUBRI_1G795800 [CAL8997403.1]
  PRUBRI_6G058300 (fragment) [CAL8998900.1]
  PRUBRI_1G794700 [CAL8997392.1]
  PRUBRI_2G350000 (fragment) [CAL9007323.1]
  PRUBRI_3G350600 (fragment) [CAL9013331.1]
  PRUBRI_3G357700 [CAL9013402.1]
  PRUBRI_1G074100 (fragment) [CAL8990186.1]
  PRUBRI_3G361400 [CAL9013439.1]
  PRUBRI_2G431300 [CAL9008136.1]
  PRUBRI_6G058900 (fragment) [CAL8998906.1]
  PRUBRI_3G362800 (fragment) [CAL9013453.1]
  PRUBRI_7G158600 [CAL9025632.1]
  PRUBRI_5G038200 [CAL9028703.1]
  PRUBRI_3G361800 [CAL9013443.1]
  PRUBRI_3G358700 [CAL9013412.1]
  PRUBRI_2G184800 [CAL9005671.1]
  PRUBRI_6G078300 (fragment) [CAL8999100.1]
  PRUBRI_1G826700 [CAL8997712.1]
  PRUBRI_3G356600 [CAL9013391.1]